# Lipopolysaccharide biosynthesis - Roseimaritima multifibrata
KEGG pathway rml00540
Organism: Roseimaritima multifibrata (Prokaryotes > Bacteria > Planctomycetota > Roseimaritima)
Projected from a reference pathway through KEGG orthologs, so not all of it need apply to this organism.
Class: Metabolism > Glycan biosynthesis and metabolism

[KDO2-lipid A biosynthesis, Raetz pathway, LpxL-LpxM type (module M00060, partly present)]
1. UDP-N-acetyl-alpha-D-glucosamine => UDP-3-O-(3-hydroxytetradecanoyl)-N-acetylglucosamine. (3R)-3-Hydroxytetradecanoyl-[acyl-carrier protein] + UDP-N-acetyl-alpha-D-glucosamine <=> Acyl-carrier protein + UDP-3-O-(3-hydroxytetradecanoyl)-N-acetylglucosamine (R04567, EC 2.3.1.129). Catalysed by UDP-N-acetylglucosamine acyltransferase: lpxA (FF011L_20760).
2. UDP-3-O-(3-hydroxytetradecanoyl)-N-acetylglucosamine => UDP-3-O-(3-hydroxytetradecanoyl)-D-glucosamine. UDP-3-O-(3-hydroxytetradecanoyl)-N-acetylglucosamine + H2O <=> UDP-3-O-(3-hydroxytetradecanoyl)-D-glucosamine + Acetate (R04587, EC 3.5.1.108). Catalysed by UDP-3-O-[3-hydroxymyristoyl] N-acetylglucosamine deacetylase: lpxC (FF011L_20770).
3. UDP-3-O-(3-hydroxytetradecanoyl)-D-glucosamine => UDP-2,3-bis(3-hydroxytetradecanoyl)glucosamine. UDP-3-O-(3-hydroxytetradecanoyl)-D-glucosamine + (3R)-3-Hydroxytetradecanoyl-[acyl-carrier protein] <=> UDP-2,3-bis(3-hydroxytetradecanoyl)glucosamine + Acyl-carrier protein (R04550, EC 2.3.1.191). Catalysed by UDP-3-O-[3-hydroxymyristoyl] glucosamine N-acyltransferase: lpxD (FF011L_43440).
4. UDP-2,3-bis(3-hydroxytetradecanoyl)glucosamine => Lipid X. UDP-2,3-bis(3-hydroxytetradecanoyl)glucosamine + H2O <=> UMP + Lipid X (R04549, EC 3.6.1.54). Catalysed by UDP-2,3-diacylglucosamine hydrolase: FF011L_43450.
5. UDP-2,3-bis(3-hydroxytetradecanoyl)glucosamine + Lipid X => Lipid A disaccharide. UDP-2,3-bis(3-hydroxytetradecanoyl)glucosamine + Lipid X <=> UDP + Lipid A disaccharide (R04606, EC 2.4.1.182). Catalysed by lipid-A-disaccharide synthase: FF011L_07130.
6. Lipid A disaccharide => 2,3,2'3'-Tetrakis(3-hydroxytetradecanoyl)-D-glucosaminyl-1,6-beta-D-glucosamine 1,4'-bisphosphate. ATP + Lipid A disaccharide <=> ADP + 2,3,2'3'-Tetrakis(3-hydroxytetradecanoyl)-D-glucosaminyl-1,6-beta-D-glucosamine 1,4'-bisphosphate (R04657, EC 2.7.1.130). Catalysed by tetraacyldisaccharide 4'-kinase: lpxK (FF011L_01020).
7. 2,3,2'3'-Tetrakis(3-hydroxytetradecanoyl)-D-glucosaminyl-1,6-beta-D-glucosamine 1,4'-bisphosphate => 3-Deoxy-D-manno-octulosonyl-lipid IV(A). 2,3,2'3'-Tetrakis(3-hydroxytetradecanoyl)-D-glucosaminyl-1,6-beta-D-glucosamine 1,4'-bisphosphate + CMP-3-deoxy-D-manno-octulosonate <=> 3-Deoxy-D-manno-octulosonyl-lipid IV(A) + CMP (R04658, EC 2.4.99.12). Catalysed by 3-deoxy-D-manno-octulosonic-acid transferase: waaA (FF011L_20910).
8. 3-Deoxy-D-manno-octulosonyl-lipid IV(A) => KDO2-lipid IVA. 3-Deoxy-D-manno-octulosonyl-lipid IV(A) + CMP-3-deoxy-D-manno-octulosonate <=> KDO2-lipid IVA + CMP (R05074, EC 2.4.99.13). Catalysed by 3-deoxy-D-manno-octulosonic-acid transferase: waaA.
9. KDO2-lipid IVA => Lauroyl-KDO2-lipid IV(A). Dodecanoyl-[acyl-carrier protein] + KDO2-lipid IVA <=> Lauroyl-KDO2-lipid IV(A) + Acyl-carrier protein (R05146, EC 2.3.1.241). Catalysed by Kdo2-lipid IVA lauroyltransferase/acyltransferase: htrB (FF011L_03890).
10. Lauroyl-KDO2-lipid IV(A) => KDO2-lipid A. Reaction R05075. No gene is listed for this step.

[Further reactions]
* D-Arabinose 5-phosphate => 3-Deoxy-D-manno-octulosonate 8-phosphate. 3-Deoxy-D-manno-octulosonate 8-phosphate + Orthophosphate <=> Phosphoenolpyruvate + D-Arabinose 5-phosphate + H2O (R03254, EC 2.5.1.55). Catalysed by 2-dehydro-3-deoxyphosphooctonate aldolase (KDO 8-P synthase): kdsA (FF011L_13620).
* 3-Deoxy-D-manno-octulosonate 8-phosphate => 3-Deoxy-D-manno-octulosonate. 3-Deoxy-D-manno-octulosonate 8-phosphate + H2O <=> 3-Deoxy-D-manno-octulosonate + Orthophosphate (R03350, EC 3.1.3.45). Catalysed by 3-deoxy-D-manno-octulosonate 8-phosphate phosphatase (KDO 8-P phosphatase): kdsC (FF011L_26060).
* 3-Deoxy-D-manno-octulosonate => CMP-3-deoxy-D-manno-octulosonate. CTP + 3-Deoxy-D-manno-octulosonate <=> Diphosphate + CMP-3-deoxy-D-manno-octulosonate (R03351, EC 2.7.7.38). Catalysed by 3-deoxy-manno-octulosonate cytidylyltransferase (CMP-KDO synthetase): kpsU (FF011L_50640).
* Octadecanoyl-[acyl-carrier protein] + H. pylori KDO2-lipid IVA <=> Stearoyl-KDO2-lipid IVA + Acyl-carrier protein (R12193, EC 2.3.1.-). Catalysed by Kdo2-lipid IVA lauroyltransferase/acyltransferase: htrB.
* D-Arabinose 5-phosphate <=> D-Ribulose 5-phosphate (R01530, EC 5.3.1.13). Catalysed by arabinose-5-phosphate isomerase: kdsD_1 (FF011L_04630), kdsD_2 (FF011L_26070).
* 3-Deoxy-D-manno-octulosonyl-lipid IV(A) + CMP-3-deoxy-D-manno-octulosonate <=> Di[3-deoxy-D-manno-octulosonyl]-lipid IV(A) + CMP (R06285, EC 2.4.99.13). Catalysed by 3-deoxy-D-manno-octulosonic-acid transferase: waaA.
